Propanoate metabolism - Polynucleobacter yangtzensis
KEGG pathway pyt00640
Organism: Polynucleobacter yangtzensis (Prokaryotes > Bacteria > Betaproteobacteria > Polynucleobacter)
The steps and any description are KEGG's general ones. This genome's genes are matched to them by orthology.
Class: Metabolism > Carbohydrate metabolism

[Propanoyl-CoA metabolism, propanoyl-CoA => succinyl-CoA (module M00741, partly present)]
Step 1: Propanoyl-CoA => (S)-Methylmalonyl-CoA. ATP + Propanoyl-CoA + HCO3- <=> ADP + Orthophosphate + (S)-Methylmalonyl-CoA (R01859, EC 6.4.1.3). Catalysed by propionyl-CoA carboxylase alpha subunit: pccA (PKF023_09470); propionyl-CoA carboxylase beta subunit: PKF023_09460.
Step 2: (S)-Methylmalonyl-CoA <=> (R)-Methylmalonyl-CoA. Reaction R02765. No gene is listed for this step.
Step 3: (R)-Methylmalonyl-CoA <=> Succinyl-CoA (R00833, EC 5.4.99.2). Catalysed by methylmalonyl-CoA mutase: PKF023_09440.

[Further reactions]
- Propenoyl-CoA <=> 3-Hydroxypropionyl-CoA. 3-Hydroxypropionyl-CoA <=> Propenoyl-CoA + H2O (R03045, EC 4.2.1.17). Catalysed by enoyl-CoA hydratase: PKF023_01570.
- 3-Oxopropanoate => Acetyl-CoA. 3-Oxopropanoate + CoA + NAD+ <=> Acetyl-CoA + CO2 + NADH + H+ (R00705, EC 1.2.1.18, 1.2.1.27). Catalysed by malonate-semialdehyde dehydrogenase (acetylating) / methylmalonate-semialdehyde dehydrogenase: mmsA (PKF023_10350).
- 3-Oxopropanoate => Acetyl-CoA. 3-Oxopropanoate + CoA + NADP+ <=> Acetyl-CoA + CO2 + NADPH + H+ (R00706, EC 1.2.1.18). Catalysed by malonate-semialdehyde dehydrogenase (acetylating) / methylmalonate-semialdehyde dehydrogenase: mmsA.
- (Z)-But-2-ene-1,2,3-tricarboxylate <=> (2S,3R)-3-Hydroxybutane-1,2,3-tricarboxylate. (2S,3R)-3-Hydroxybutane-1,2,3-tricarboxylate <=> (Z)-But-2-ene-1,2,3-tricarboxylate + H2O (R04425, EC 4.2.1.99). Catalysed by aconitate hydratase 2 / 2-methylisocitrate dehydratase: acnB (PKF023_09750).
- Propanoyl-CoA <=> Propionyladenylate. Propionyladenylate + CoA <=> AMP + Propanoyl-CoA (R00926, EC 6.2.1.1, 6.2.1.17). Catalysed by acetyl-CoA synthetase: acsA (PKF023_11040); propionyl-CoA synthetase: prpE (PKF023_10210).
- Propionyladenylate <=> Propanoate. ATP + Propanoate <=> Diphosphate + Propionyladenylate (R01354, EC 6.2.1.1, 6.2.1.17). Catalysed by acetyl-CoA synthetase: acsA; propionyl-CoA synthetase: prpE.
- Enzyme N6-(dihydrolipoyl)lysine => Enzyme N6-(lipoyl)lysine. Enzyme N6-(dihydrolipoyl)lysine + NAD+ <=> Enzyme N6-(lipoyl)lysine + NADH + H+ (R07618, EC 1.8.1.4). Catalysed by dihydrolipoyl dehydrogenase: lpd (PKF023_07740), odhL (PKF023_08720).
- Propanoate <=> Propanoyl phosphate. ATP + Propanoate <=> ADP + Propanoyl phosphate (R01353, EC 2.7.2.1). Catalysed by acetate kinase: ackA (PKF023_05410).
- Propenoyl-CoA => Propanoyl-CoA. Propanoyl-CoA + NADP+ <=> Propenoyl-CoA + NADPH + H+ (R00919, EC 1.3.1.-). Catalysed by acrylyl-CoA reductase (NADPH): PKF023_18370.
- 3-Oxopropanoate <=> beta-Alanine. L-Alanine + 3-Oxopropanoate <=> Pyruvate + beta-Alanine (R00907, EC 2.6.1.18). Catalysed by beta-alanine--pyruvate transaminase: PKF023_11230.
- Acetyl-CoA => Malonyl-CoA. ATP + Acetyl-CoA + HCO3- <=> ADP + Orthophosphate + Malonyl-CoA (R00742, EC 6.4.1.2). Catalysed by acetyl-CoA carboxylase, biotin carboxylase subunit: accC (PKF023_02180); acetyl-CoA carboxylase carboxyl transferase subunit alpha: accA (PKF023_08900); acetyl-CoA carboxylase carboxyl transferase subunit beta: accD (PKF023_08120); acetyl-CoA carboxylase biotin carboxyl carrier protein: accB (PKF023_02190).
- Malonyl-CoA => Acetyl-CoA. Malonyl-CoA <=> Acetyl-CoA + CO2 (R00233, EC 4.1.1.9). Catalysed by malonyl-CoA decarboxylase: PKF023_12940.
- (S)-Methylmalonate semialdehyde => Propanoyl-CoA. (S)-Methylmalonate semialdehyde + CoA + NAD+ <=> Propanoyl-CoA + CO2 + NADH + H+ (R00935, EC 1.2.1.27). Catalysed by malonate-semialdehyde dehydrogenase (acetylating) / methylmalonate-semialdehyde dehydrogenase: mmsA.
- Succinate <=> Succinyl-CoA. ATP + Succinate + CoA <=> ADP + Orthophosphate + Succinyl-CoA (R00405, EC 6.2.1.5). Catalysed by succinyl-CoA synthetase alpha subunit: sucD (PKF023_16720); succinyl-CoA synthetase beta subunit: sucC (PKF023_16730).

[Compounds on the reference map, across all species]
Acetyl-CoA; Succinate; Thiamin diphosphate; Malonyl-CoA; Succinyl-CoA; beta-Alanine; Propanoyl-CoA; 2-Oxobutanoate; Glycerone phosphate; Propanoate; (S)-Lactate; 3-Oxopropanoate; (S)-Lactaldehyde; Propanal; Acrylic acid; Methylglyoxal; Propane-1,2-diol; (S)-Methylmalonyl-CoA; Propynoate; Lactoyl-CoA; Propenoyl-CoA; 3-Hydroxypropanoate; (R)-Methylmalonyl-CoA; Methylmalonate; 2-Methylcitrate; beta-Alanyl-CoA; Propanoyl phosphate; (Z)-But-2-ene-1,2,3-tricarboxylate; (2S,3R)-3-Hydroxybutane-1,2,3-tricarboxylate; Hydroxyacetone; 3-Hydroxypropionyl-CoA; Propane-1-ol; Propionyladenylate; 2-Hydroxybutanoic acid; 3-Oxopropionyl-CoA; (S)-Methylmalonate semialdehyde; Enzyme N6-(lipoyl)lysine; Enzyme N6-(dihydrolipoyl)lysine; 2-(alpha-Hydroxypropyl)thiamine diphosphate; Enzyme N6-(S-propyldihydrolipoyl)lysine; 2-Methyl-trans-aconitate

[Related pathways]
- Glycolysis / Gluconeogenesis; Citrate cycle (TCA cycle); Glycine, serine and threonine metabolism; Cysteine and methionine metabolism; Valine, leucine and isoleucine degradation; beta-Alanine metabolism; Pyruvate metabolism; C5-Branched dibasic acid metabolism; Pantothenate and CoA biosynthesis
